EMBL GEMs Rhodonellum psychrophilum GCM71 DSM 17998: Tyrosine, Tryptophan, and Phenylalanine Metabolism
Organism: Rhodonellum psychrophilum GCM71 DSM 17998
19 reactions and 26 genes.
The model file names no subsystems; reactions are grouped by the subsystem or pathway that their identifiers have in BiGG, VMH, KEGG or MetaCyc, so a group may be only a fragment of its pathway.

1. 3-deoxy-D-arabino-heptulosonate 7-phosphate synthetase, EC 2.5.1.54
   D-Erythrose 4-phosphate + H2O + Phosphoenolpyruvate -> 2-Dehydro-3-deoxy-D-arabino-heptonate 7-phosphate + Phosphate  (cytosol)
   Genes: WP_019597723.1 or WP_019599281.1 or WP_019599282.1

2. 3-dehydroquinate synthase, EC 4.2.3.4
   2-Dehydro-3-deoxy-D-arabino-heptonate 7-phosphate -> 3-Dehydroquinate + Phosphate  (cytosol)
   Genes: WP_019597482.1 or WP_019599283.1

3. 3-dehydroquinate dehydratase, irreversible, EC 4.2.1.10
   3-Dehydroquinate -> 3-Dehydroshikimate + H2O  (cytosol)
   Genes: WP_019596760.1

4. Shikimate dehydrogenase, EC 1.1.1.282
   3-Dehydroshikimate + H+ + Nicotinamide adenine dinucleotide phosphate - reduced <-> Nicotinamide adenine dinucleotide phosphate + Shikimate  (cytosol)
   Genes: WP_019595968.1

5. Shikimate kinase, EC 2.7.1.71
   ATP + Shikimate -> ADP + H+ + Shikimate 5-phosphate  (cytosol)
   Genes: WP_019599187.1

6. 3-phosphoshikimate 1-carboxyvinyltransferase, EC 2.5.1.19
   Phosphoenolpyruvate + Shikimate 5-phosphate <-> 5-O-(1-Carboxyvinyl)-3-phosphoshikimate + Phosphate  (cytosol)
   Genes: WP_022582140.1

7. Chorismate synthase, EC 4.2.3.5
   5-O-(1-Carboxyvinyl)-3-phosphoshikimate -> Chorismate + Phosphate  (cytosol)
   Genes: WP_019596566.1

8. Anthranilate synthase, EC 4.1.3.27
   Chorismate + L-Glutamine -> Anthranilate + L-Glutamate + H+ + Pyruvate  (cytosol)
   Genes: WP_019597729.1 or WP_019597731.1 or (WP_019596178.1 and WP_019597731.1) or (WP_019597730.1 and WP_019597731.1)

9. Anthranilate phosphoribosyltransferase, EC 2.4.2.18
   Anthranilate + 5-Phospho-alpha-D-ribose 1-diphosphate -> Diphosphate + N-(5-Phospho-D-ribosyl)anthranilate  (cytosol)
   Genes: WP_019597729.1 or WP_019597731.1

10. Phosphoribosylanthranilate isomerase (irreversible), EC 5.3.1.24
   N-(5-Phospho-D-ribosyl)anthranilate -> 1-(2-Carboxyphenylamino)-1-deoxy-D-ribulose 5-phosphate  (cytosol)
   Genes: WP_019597727.1

11. Indole-3-glycerol-phosphate synthase, EC 4.1.1.48
   1-(2-Carboxyphenylamino)-1-deoxy-D-ribulose 5-phosphate + H+ -> C'-(3-Indolyl)-glycerol 3-phosphate + CO2 + H2O  (cytosol)
   Genes: WP_019597727.1 or WP_019597728.1

12. Tryptophan synthase (indoleglycerol phosphate), EC 4.2.1.20
   C'-(3-Indolyl)-glycerol 3-phosphate + L-Serine -> Glyceraldehyde 3-phosphate + H2O + L-Tryptophan  (cytosol)
   Genes: WP_019597724.1 and WP_026333620.1

13. Tryptophan synthase (indoleglycerol phosphate), EC 4.2.1.20
   C'-(3-Indolyl)-glycerol 3-phosphate -> Glyceraldehyde 3-phosphate + Indole  (cytosol)
   Genes: WP_019597724.1

14. Tryptophan synthase (indole), EC 4.2.1.20
   Indole + L-Serine -> H2O + L-Tryptophan  (cytosol)
   Genes: WP_026333620.1

15. Phenylalanine transaminase, EC 2.6.1.9
   2-Oxoglutarate + L-Phenylalanine <-> L-Glutamate + Phenylpyruvate  (cytosol)
   Genes: WP_019598716.1 or WP_019599287.1 or WP_019599792.1 or WP_019599830.1 or WP_026333528.1 or WP_026333691.1

16. Tyrosine transaminase, EC 2.6.1.1, 2.6.1.5, 2.6.1.57
   2-Oxoglutarate + L-Tyrosine <-> 3-(4-Hydroxyphenyl)pyruvate + L-Glutamate  (cytosol)
   Genes: WP_019598716.1 or WP_019599287.1 or WP_019599792.1 or WP_019599830.1 or WP_026333528.1 or WP_026333691.1

17. Chorismate mutase, EC 5.4.99.5
   Chorismate -> Prephenate  (cytosol)
   Genes: WP_019597723.1 or WP_019599282.1 or WP_019599286.1

18. Prephenate dehydrogenase, EC 1.3.1.12
   Nicotinamide adenine dinucleotide + Prephenate -> 3-(4-Hydroxyphenyl)pyruvate + CO2 + Nicotinamide adenine dinucleotide - reduced  (cytosol)
   Genes: WP_019599288.1

19. Prephenate dehydratase, EC 4.2.1.91
   H+ + Prephenate -> CO2 + H2O + Phenylpyruvate  (cytosol)
   Genes: WP_019599286.1